Organism: Moorella mulderi DSM 14980. Proteins placed by automatic annotation (unreviewed entries).

Sub-pathway: 2-hydroxy-3-oxobutyl phosphate from D-ribulose 5-phosphate
Step 1 of 1: 3,4-dihydroxy-2-butanone-4-phosphate synthase (EC 4.1.99.12); GTP cyclohydrolase II (EC 3.5.4.25). Genes: ribBA (MOMUL_11160, A0A151AXY8)
  D-ribulose 5-phosphate = (2S)-2-hydroxy-3-oxobutyl phosphate + formate + H(+) [RHEA:18457]
  GTP + 4 H2O = 2,5-diamino-6-hydroxy-4-(5-phosphoribosylamino)-pyrimidine + formate + 2 phosphate + 3 H(+) [RHEA:23704]

Sub-pathway: 5-amino-6-(D-ribitylamino)uracil from GTP
Step 2 of 4: diaminohydroxyphosphoribosylaminopyrimidine deaminase (EC 3.5.4.26); 5-amino-6-(5-phosphoribosylamino)uracil reductase (EC 1.1.1.193). Genes: ribD_2 (MOMUL_11180, A0A151AYN2)
  2,5-diamino-6-hydroxy-4-(5-phosphoribosylamino)-pyrimidine + H2O + H(+) = 5-amino-6-(5-phospho-D-ribosylamino)uracil + NH4(+) [RHEA:21868]
  5-amino-6-(5-phospho-D-ribitylamino)uracil + NADP(+) = 5-amino-6-(5-phospho-D-ribosylamino)uracil + NADPH + H(+) [RHEA:17845]

Sub-pathway: riboflavin from 2-hydroxy-3-oxobutyl phosphate and 5-amino-6-(D-ribitylamino)uracil
Step 1 of 2: 6,7-dimethyl-8-ribityllumazine synthase (EC 2.5.1.78). Genes: ribH (MOMUL_11150, A0A151AXY4)
  (2S)-2-hydroxy-3-oxobutyl phosphate + 5-amino-6-(D-ribitylamino)uracil = 6,7-dimethyl-8-(1-D-ribityl)lumazine + phosphate + 2 H2O + H(+) [RHEA:26152]

Pathway: riboflavin biosynthesis (cofactor biosynthesis) in Moorella mulderi DSM 14980.
